Organism: Solanum lycopersicum
Source: MapMan bin assignment (PLAZA 5.0)

Regulation (20):
- LOC101245633 (transcription factor bHLH47)
- LOC101246210 (transcription factor bHLH18-like)
- LOC101246501 (transcription factor bHLH18-like)
- LOC101246791 (transcription factor bHLH25)
- LOC101247632 (transcription factor ILR3)
- LOC101248331 (transcription factor bHLH104)
- LOC101250214 (zinc finger protein BRUTUS-like)
- LOC101258704 (transcription factor bHLH121)
- LOC101259956 (transcription factor ILR3)
- LOC101263990 (zinc finger protein BRUTUS)
- LOC101264073 (transcription factor ILR3-like)
- LOC101265602 (transcription factor ILR3)
- LOC112941643 (transcription factor bHLH18-like)
- LOC112941719 (transcription factor bHLH18-like)
- Solyc01g106460.4
- Solyc06g051550.4
- Solyc07g006400.3
- Solyc10g079650.2
- Solyc10g079660.3
- Solyc10g079680.3

Chelation-based strategy (13):
- CHLN (nicotianamine synthase-like)
- LOC101250365 (probable metal-nicotianamine transporter YSL7)
- LOC101259125 (probable metal-nicotianamine transporter YSL7)
- LOC101262174 (scopoletin 8-hydroxylase)
- LOC101263262 (probable metal-nicotianamine transporter YSL6)
- LOC101265663 (metal-nicotianamine transporter YSL1)
- LOC101266300 (feruloyl CoA ortho-hydroxylase 1)
- Solyc02g005340.4
- Solyc03g082620.4
- Solyc05g053110.3
- Solyc09g074960.1
- Solyc10g032565.1
- Solyc10g044447.1

Storage (5):
LOC101252331 LOC101260346 LOC101263898 LOC101265169 LOC104647958

Long-distance transport (10):
LOC101245696, LOC101246199, LOC101247670, LOC101248671, LOC101250386, LOC101250658, LOC101266441, LOC101267067, LOC101267281, Solyc11g007140.2

MapMan bin: Nutrient uptake > metal homeostasis > iron
Identifier: 25.4.2
Parent bin: Nutrient uptake > metal homeostasis
Child terms with annotated genes: Nutrient uptake > metal homeostasis > iron > regulation (20); Nutrient uptake > metal homeostasis > iron > chelation-based strategy uptake (13); Nutrient uptake > metal homeostasis > iron > iron storage (5); Nutrient uptake > metal homeostasis > iron > long-distance iron transport (10)
